EMBL GEMs Legionella birminghamensis CDC 1407 AL 14: Lysine biosynthesis
Organism: Legionella birminghamensis CDC 1407 AL 14
3 reactions and 2 genes.
The model file names no subsystems; reactions are grouped by the subsystem or pathway that their identifiers have in BiGG, VMH, KEGG or MetaCyc, so a group may be only a fragment of its pathway.

reaction | equation | compartment | EC | gene rule | PMID
L-2,3,4,5-tetrahydrodipicolinate N2-acetyltransferase | Acetyl-CoA + H2O + 2,3,4,5-Tetrahydrodipicolinate -> CoA + N-Acetyl-L-2-amino-6-oxopimelate | cytosol | 2.3.1.89 | WP_058524294.1 | -
E N-acetyl-L,L-diaminopimelate aminotransferase | L-Glutamate + N-Acetyl-L-2-amino-6-oxopimelate <-> 2-Oxoglutarate + N6-Acetyl-LL-2,6-diaminoheptanedioate | cytosol | 2.6.1.- | WP_058524427.1 | -
N-acetyl-L,L-diaminopimelate deacetylase | H2O + N6-Acetyl-LL-2,6-diaminoheptanedioate <-> LL-2,6-Diaminoheptanedioate + Acetate | cytosol | 3.5.1.47 | - | -

Genes: WP_058524427.1, WP_058524294.1